Organism: Homo sapiens

Predicted complexes listed under this subunit:
1. [this subunit], RPS6KC1 [hu.MAP2]
2. ZNF263, USP54, DENND6A, [this subunit], RPS6KC1, CEP89 [hu.MAP2]

Subunit: VPS39